Purine nucleoside salvage in Colwellia chukchiensis

Class: Purine metabolism. Proteins placed by automatic annotation (unreviewed entries).

Other members. Genes: SAMN05216262_10586 (A0A1H7M527)
